Organism: Bifidobacterium moraviense. Proteins placed by automatic annotation (unreviewed entries).

Sub-pathway: chorismate from D-erythrose 4-phosphate and phosphoenolpyruvate
Step 1 of 7: 3-deoxy-7-phosphoheptulonate synthase (EC 2.5.1.54). Genes: G1C96_0773 (A0A7Y0F1A7), G1C96_0772 (A0A7Y0F1B1)
  D-erythrose 4-phosphate + phosphoenolpyruvate + H2O = 7-phospho-2-dehydro-3-deoxy-D-arabino-heptonate + phosphate [RHEA:14717]
Step 2 of 7: 3-dehydroquinate synthase (EC 4.2.3.4); shikimate kinase (EC 2.7.1.71). Genes: aroK (G1C96_0189, A0A7Y0F1Z6)
  7-phospho-2-dehydro-3-deoxy-D-arabino-heptonate = 3-dehydroquinate + phosphate [RHEA:21968]
  shikimate + ATP = 3-phosphoshikimate + ADP + H(+) [RHEA:13121]
Step 3 of 7: 3-dehydroquinate dehydratase (EC 4.2.1.10). Genes: aroQ (G1C96_0190, A0A7Y0F077)
  3-dehydroquinate = 3-dehydroshikimate + H2O [RHEA:21096]
Step 6 of 7: 3-phosphoshikimate 1-carboxyvinyltransferase (EC 2.5.1.19). Genes: aroA (G1C96_0162, A0A7Y0F042)
  3-phosphoshikimate + phosphoenolpyruvate = 5-O-(1-carboxyvinyl)-3-phosphoshikimate + phosphate [RHEA:21256]
Step 7 of 7: chorismate synthase (EC 4.2.3.5). Genes: aroC (G1C96_0188, A0A7Y0F080)
  5-O-(1-carboxyvinyl)-3-phosphoshikimate = chorismate + phosphate [RHEA:21020]

Pathway: chorismate biosynthesis (metabolic intermediate biosynthesis) in Bifidobacterium moraviense.
